Organism: Rosa multiflora
Source: RmultifloraCyc enzyme list, placed on PMN pathways by enzyme name (computationally predicted pathway/genome database)

Steps:
1. L-phenylalanine => trans-cinnamate + ammonium (EC 4.3.1.25, 4.3.1.24)
   enzyme: phenylalanine ammonia-lyase, encoded by RMU_SC0000174.1_G000003, RMU_SC0006102.1_G000012, RMU_SSC0000356.1_G000001, RMU_CO8466277.1_G000001
2. trans-cinnamate + coenzyme A + ATP => (E)-cinnamoyl-CoA + AMP + diphosphate (EC 6.2.1)
   enzyme: cinnamate:CoA ligase, encoded by RMU_SC0005363.1_G000024, RMU_SC0005363.1_G000025, RMU_SC0004402.1_G000006, RMU_SC0004402.1_G000007, RMU_CO8398949.1_G000001

Genes (9): RMU_SC0000174.1_G000003, RMU_SC0006102.1_G000012, RMU_SSC0000356.1_G000001, RMU_CO8466277.1_G000001, RMU_SC0005363.1_G000024, RMU_SC0005363.1_G000025, RMU_SC0004402.1_G000006, RMU_SC0004402.1_G000007, RMU_CO8398949.1_G000001

The pathway described above is: cinnamoyl-CoA biosynthesis

Identifier: PWY-6457
Synonyms: (E)-cinnamoyl-CoA biosynthesis; trans-cinnamoyl-coenzyme A biosynthesis; cinnamoyl-CoA biosynthesis
Pathway class: Aromatic Compound Biosynthesis; Cinnamate Biosynthesis
Linked pathways: salicylate -> volatile benzenoid biosynthesis I (ester formation); benzoyl-CoA -> volatile benzenoid biosynthesis I (ester formation)
Evidence in the reference record: experimental
References: PMID 12502351, 12082112, 12511484, 19896942

Summary (from the reference record of this pathway):
General Background (E)-cinnamoyl-CoA and the closely related compound, 4-coumaroyl-CoA are important precursors to a number of compound classes, including phenylpropanoids, flavonoids, and volatile benzenoids in plants and polyketides in plants and bacteria [PMID 12502351, 19258320]. Members of these classes can play many roles, for instance as defense, signaling, pigment, and aroma compounds. About This Pathway Both (E)-cinnamoyl-CoA and 4-coumaroyl-CoA are derived from trans-cinnamate produced from L-phenylalanine by the activity of a phenylalanine ammonia lysase (PAL). Their only structural difference is the presence of a hydroxyl group in the 4-position on the benzene ring. If the hydroxyl group is added directly to trans-cinnamate, then 4-coumaroyl-CoA can be made without a (E)-cinnamoyl-CoA intermediate (see phenylpropanoid biosynthesis, initial reactions and phenylpropanoid biosynthesis). However, as shown in this pathway, trans-cinnamate can be also be a direct substrate for a CoA ligase. In some cases, the (E)-cinnamoyl-CoA generated by this enzyme may be used directly in secondary metabolic pathways (e.g. benzoate biosynthesis I (CoA-dependent, β-oxidative), pinobanksin biosynthesis), however, it may also be used to produce 4-coumaroyl-CoA through a late hydroxylation (e.g. curcuminoid biosynthesis). Although PAL has been well-characterized in plants since its initial discovery in 1961 [PMID 14458851], it wasn't until much later than an enzyme believed to be responsible for catalyzing the second step in this pathway was first identified in bacteria [PMID 12502351]. In plants, the first step in this pathway is often rate limiting, for example, in the production of flavonoids. Therefore, expression levels and activity levels of PAL are often highly regulated and changes are induced by different stresses (rev. in [PMID 17612622], ex. in [PMID 16456646]).
